MapMan bin: Protein translocation > peroxisome > PEX19 insertion system
Species: Prasinoderma coloniale
Database: MapMan bin assignment (PLAZA 5.0)
Identifier: 23.4.2
Parent bin: Protein translocation > peroxisome
Child terms with annotated genes: Protein translocation > peroxisome > PEX19 insertion system > chaperone component PEX19 (1); Protein translocation > peroxisome > PEX19 insertion system > membrane anchor component PEX3 (1); Protein translocation > peroxisome > PEX19 insertion system > PEX3-recruiting component PEX16 (1)

Protein translocation > peroxisome > PEX19 insertion system > chaperone component PEX19 (1):
PRCOL_00005614

Protein translocation > peroxisome > PEX19 insertion system > membrane anchor component PEX3 (1):
- PRCOL_00001207

Protein translocation > peroxisome > PEX19 insertion system > PEX3-recruiting component PEX16 (1):
PRCOL_00005618
